A KEGG organism pathway
Organism: Lactiplantibacillus pentosus (Prokaryotes > Bacteria > Bacilli > Lactiplantibacillus)
Genes are placed on KEGG's reference pathway by orthology. The organism may not use every step.

[Reactions]
- UDP-N-acetyl-alpha-D-glucosamine => UDP-N-acetyl-3-(1-carboxyvinyl)-D-glucosamine. Phosphoenolpyruvate + UDP-N-acetyl-alpha-D-glucosamine <=> UDP-N-acetyl-3-(1-carboxyvinyl)-D-glucosamine + Orthophosphate (R00660, EC 2.5.1.7). Catalysed by UDP-N-acetylglucosamine 1-carboxyvinyltransferase: BB562_05720, BB562_14500.
- UDP-N-acetyl-3-(1-carboxyvinyl)-D-glucosamine => UDP-N-acetylmuramate. UDP-N-acetylmuramate + NAD+ <=> UDP-N-acetyl-3-(1-carboxyvinyl)-D-glucosamine + NADH + H+ (R03191, EC 1.3.1.98). Catalysed by UDP-N-acetylmuramate dehydrogenase: BB562_12985.
- UDP-N-acetylmuramate => UDP-N-acetylmuramoyl-L-alanine. ATP + UDP-N-acetylmuramate + L-Alanine <=> ADP + Orthophosphate + UDP-N-acetylmuramoyl-L-alanine (R03193, EC 6.3.2.8). Catalysed by UDP-N-acetylmuramate--alanine ligase: BB562_10075.
- UDP-N-acetylmuramoyl-L-alanine => UDP-N-acetylmuramoyl-L-alanyl-D-glutamate. ATP + UDP-N-acetylmuramoyl-L-alanine + D-Glutamate <=> ADP + Orthophosphate + UDP-N-acetylmuramoyl-L-alanyl-D-glutamate (R02783, EC 6.3.2.9). Catalysed by UDP-N-acetylmuramoylalanine--D-glutamate ligase: murD (BB562_06595).
- UDP-N-acetylmuramoyl-L-alanyl-gamma-D-glutamyl-L-lysine + D-Alanyl-D-alanine => UDPMurNAc(oyl-L-Ala-D-gamma-Glu-L-Lys-D-Ala-D-Ala). ATP + UDP-N-acetylmuramoyl-L-alanyl-gamma-D-glutamyl-L-lysine + D-Alanyl-D-alanine <=> ADP + Orthophosphate + UDPMurNAc(oyl-L-Ala-D-gamma-Glu-L-Lys-D-Ala-D-Ala) (R04573, EC 6.3.2.10). Catalysed by UDP-N-acetylmuramoyl-tripeptide--D-alanyl-D-alanine ligase: BB562_14460.
- UDPMurNAc(oyl-L-Ala-D-gamma-Glu-L-Lys-D-Ala-D-Ala) + di-trans,poly-cis-Undecaprenyl phosphate => MurAc(oyl-L-Ala-D-gamma-Glu-L-Lys-D-Ala-D-Ala)-diphospho-undecaprenol. UDPMurNAc(oyl-L-Ala-D-gamma-Glu-L-Lys-D-Ala-D-Ala) + di-trans,poly-cis-Undecaprenyl phosphate <=> UMP + MurAc(oyl-L-Ala-D-gamma-Glu-L-Lys-D-Ala-D-Ala)-diphospho-undecaprenol (R05629, EC 2.7.8.13). Catalysed by phospho-N-acetylmuramoyl-pentapeptide-transferase: BB562_06590.
- MurAc(oyl-L-Ala-D-gamma-Glu-L-Lys-D-Ala-D-Ala)-diphospho-undecaprenol => Undecaprenyl-diphospho-N-acetylmuramoyl-(N-acetylglucosamine)-L-alanyl-gamma-D-glutamyl-L-lysyl-D-alanyl-D-alanine. MurAc(oyl-L-Ala-D-gamma-Glu-L-Lys-D-Ala-D-Ala)-diphospho-undecaprenol + UDP-N-acetyl-alpha-D-glucosamine <=> Undecaprenyl-diphospho-N-acetylmuramoyl-(N-acetylglucosamine)-L-alanyl-gamma-D-glutamyl-L-lysyl-D-alanyl-D-alanine + UDP (R05662, EC 2.4.1.227). Catalysed by UDP-N-acetylglucosamine--N-acetylmuramyl-(pentapeptide) pyrophosphoryl-undecaprenol N-acetylglucosamine transferase: BB562_06600.
- Undecaprenyl-diphospho-N-acetylmuramoyl-(N-acetylglucosamine)-L-alanyl-gamma-D-glutamyl-L-lysyl-D-alanyl-D-alanine => Undecaprenyl-diphospho-N-acetylmuramoyl-(N-acetylglucosamine)-L-alanyl-D-isoglutaminyl-L-lysyl-D-alanyl-D-alanine. ATP + Undecaprenyl-diphospho-N-acetylmuramoyl-(N-acetylglucosamine)-L-alanyl-gamma-D-glutamyl-L-lysyl-D-alanyl-D-alanine + Ammonia <=> ADP + Orthophosphate + Undecaprenyl-diphospho-N-acetylmuramoyl-(N-acetylglucosamine)-L-alanyl-D-isoglutaminyl-L-lysyl-D-alanyl-D-alanine (R05030, EC 6.3.5.13). Catalysed by lipid II isoglutaminyl synthase (glutamine-hydrolysing): BB562_05635; lipid II isoglutaminyl synthase (glutamine-hydrolysing): BB562_05640.
- UDP-N-acetylmuramoyl-L-alanyl-D-glutamate => UDP-N-acetylmuramoyl-L-alanyl-gamma-D-glutamyl-meso-2,6-diaminopimelate. ATP + UDP-N-acetylmuramoyl-L-alanyl-D-glutamate + meso-2,6-Diaminoheptanedioate <=> ADP + Orthophosphate + UDP-N-acetylmuramoyl-L-alanyl-gamma-D-glutamyl-meso-2,6-diaminopimelate (R02788, EC 6.3.2.13). Catalysed by UDP-N-acetylmuramoyl-L-alanyl-D-glutamate--2,6-diaminopimelate ligase: BB562_12320.
- UDP-N-acetylmuramoyl-L-alanyl-gamma-D-glutamyl-meso-2,6-diaminopimelate + D-Alanyl-D-alanine => UDP-N-acetylmuramoyl-L-alanyl-D-glutamyl-6-carboxy-L-lysyl-D-alanyl-D-alanine. ATP + UDP-N-acetylmuramoyl-L-alanyl-gamma-D-glutamyl-meso-2,6-diaminopimelate + D-Alanyl-D-alanine <=> ADP + Orthophosphate + UDP-N-acetylmuramoyl-L-alanyl-D-glutamyl-6-carboxy-L-lysyl-D-alanyl-D-alanine (R04617, EC 6.3.2.10). Catalysed by UDP-N-acetylmuramoyl-tripeptide--D-alanyl-D-alanine ligase: BB562_14460.
- UDP-N-acetylmuramoyl-L-alanyl-D-glutamyl-6-carboxy-L-lysyl-D-alanyl-D-alanine + di-trans,poly-cis-Undecaprenyl phosphate => Undecaprenyl-diphospho-N-acetylmuramoyl-L-alanyl-D-glutamyl-meso-2,6-diaminopimeloyl-D-alanyl-D-alanine. UDP-N-acetylmuramoyl-L-alanyl-D-glutamyl-6-carboxy-L-lysyl-D-alanyl-D-alanine + di-trans,poly-cis-Undecaprenyl phosphate <=> UMP + Undecaprenyl-diphospho-N-acetylmuramoyl-L-alanyl-D-glutamyl-meso-2,6-diaminopimeloyl-D-alanyl-D-alanine (R05630, EC 2.7.8.13). Catalysed by phospho-N-acetylmuramoyl-pentapeptide-transferase: BB562_06590.
- Undecaprenyl-diphospho-N-acetylmuramoyl-L-alanyl-D-glutamyl-meso-2,6-diaminopimeloyl-D-alanyl-D-alanine => Undecaprenyl-diphospho-N-acetylmuramoyl-(N-acetylglucosamine)-L-alanyl-D-glutamyl-meso-2,6-diaminopimeloyl-D-alanyl-D-alanine. Undecaprenyl-diphospho-N-acetylmuramoyl-L-alanyl-D-glutamyl-meso-2,6-diaminopimeloyl-D-alanyl-D-alanine + UDP-N-acetyl-alpha-D-glucosamine <=> Undecaprenyl-diphospho-N-acetylmuramoyl-(N-acetylglucosamine)-L-alanyl-D-glutamyl-meso-2,6-diaminopimeloyl-D-alanyl-D-alanine + UDP (R05032, EC 2.4.1.227). Catalysed by UDP-N-acetylglucosamine--N-acetylmuramyl-(pentapeptide) pyrophosphoryl-undecaprenol N-acetylglucosamine transferase: BB562_06600.
- UDP-N-acetyl-3-(1-carboxyvinyl)-D-glucosamine => UDP-N-acetylmuramate. UDP-N-acetylmuramate + NADP+ <=> UDP-N-acetyl-3-(1-carboxyvinyl)-D-glucosamine + NADPH + H+ (R03192, EC 1.3.1.98). Catalysed by UDP-N-acetylmuramate dehydrogenase: BB562_12985.
- di-trans,poly-cis-Undecaprenol => di-trans,poly-cis-Undecaprenyl phosphate. ATP + di-trans,poly-cis-Undecaprenol <=> ADP + di-trans,poly-cis-Undecaprenyl phosphate (R05626, EC 2.7.1.66). Catalysed by undecaprenol kinase: BB562_07765.
- trans,trans-Farnesyl diphosphate => di-trans,poly-cis-Undecaprenyl diphosphate. trans,trans-Farnesyl diphosphate + 8 Isopentenyl diphosphate <=> di-trans,poly-cis-Undecaprenyl diphosphate + 8 Diphosphate (R06447, EC 2.5.1.31). Catalysed by undecaprenyl diphosphate synthase: BB562_07480.
- di-trans,poly-cis-Undecaprenyl diphosphate => di-trans,poly-cis-Undecaprenyl phosphate. di-trans,poly-cis-Undecaprenyl diphosphate + H2O <=> di-trans,poly-cis-Undecaprenyl phosphate + Orthophosphate (R05627, EC 3.6.1.27). Catalysed by undecaprenyl-diphosphatase: BB562_15470.

[Other genes on the map]
- BB562_05780: D-alanine--D-alanine ligase
- BB562_08665: carboxypeptidase [K05366; EC 2.4.99.28, 3.4.16.4]
- BB562_10310: penicillin-binding protein [K12555; EC 2.4.99.28, 3.4.16.4]
- BB562_06845: cell division protein FtsW [K03588; EC 2.4.99.28]
- BB562_05740: rod shape-determining protein RodA [K05837; EC 2.4.99.28]
- BB562_06585: penicillin-binding protein [K08724]
- BB562_09560: penicillin-binding protein [K21465]
- BB562_11080: D-alanyl-D-alanine carboxypeptidase [K07258; EC 3.4.16.4]
- BB562_14620: D-alanyl-D-alanine carboxypeptidase [K07258; EC 3.4.16.4]
- BB562_12200: cytochrome C2 [K07260; EC 3.4.17.14]

This pathway is Peptidoglycan biosynthesis - Lactiplantibacillus pentosus.
KEGG pathway lpg00550
Class: Metabolism > Glycan biosynthesis and metabolism
